# Cytoskeleton organisation > microtubular network > microtubule Tubulin heterodimer formation > Augmin gamma-Tubulin Ring Complex recruiting complex > component AUG2

Organism: Erigeron canadensis
Source: MapMan bin assignment (PLAZA 5.0)

Genes assigned to this bin (2):
- ECA240G4712
- ECA234G0510

Identifier: 20.1.2.2.2
Parent bin: Cytoskeleton organisation > microtubular network > microtubule Tubulin heterodimer formation > Augmin gamma-Tubulin Ring Complex recruiting complex
